A KEGG organism pathway
Organism: Fusarium pseudograminearum (Eukaryotes > Fungi > Ascomycetes > Sordariomycetes)
Projected from a reference pathway through KEGG orthologs, so not all of it need apply to this organism.

## Interactions and regulation (reference wiring, genes placed by orthology)
  D-Glucose is linked to FPSE_05894 [GNAI]/FPSE_06126 [GNAI] (relation type not given).
  FPSE_05894 [GNAI]/FPSE_06126 [GNAI] activates MAC1.
  RAS1/FPSE_00865 [KRAS] activates MAC1.
  FPSE_04358 [HRAD1] binds FPSE_01462 [HRAD17].
  The complex of FPSE_00347 [MAD2] + FPSE_03926 [MAD1] inhibits the complex of FPSE_04229 [APC1] group (FPSE_04229 [APC1], FPSE_10711 [APC2], FPSE_03510 [APC3], FPSE_03570 [APC4], FPSE_08227 [APC5], FPSE_04248 [APC6], FPSE_11886 [APC8], FPSE_08862 [APC10]) + FPSE_00631 [CDC20].
  FPSE_02090 [CDC28]/FPSE_04655 [CDC28] activates FPSE_10424 [SWI6] by phosphorylation.
  PKAC/FPSE_07713 [PKA] activates FPSE_02622 [EFG1] by phosphorylation.
  FPSE_04315 [NDT80] induces expression of FPSE_04096 [CLB3_4].
  FPSE_03645 [SWE1] inhibits FPSE_02090 [CDC28]/FPSE_04655 [CDC28] by phosphorylation.
  FPSE_03499 [ESP1] inhibits the complex of FPSE_09102 [SMC3] + FPSE_09127 [SMC1] + FPSE_06457 [REC8] + FPSE_04103 [STAG1_2] and FPSE_01238 [CDC14].
  FPSE_01238 [CDC14] indirectly activates FPSE_02090 [CDC28]/FPSE_04655 [CDC28].
  FPSE_03499 [ESP1] inhibits the complex of FPSE_09102 [SMC3] + FPSE_09127 [SMC1] + FPSE_06457 [REC8] + FPSE_04103 [STAG1_2].
  PKAC/FPSE_07713 [PKA] inhibits FPSE_03348 [RIM15] by phosphorylation.
  FPSE_02090 [CDC28]/FPSE_04655 [CDC28] activates FPSE_08578 [CDC6] by phosphorylation.
  FPSE_08578 [CDC6] binds FPSE_03373 [ORC1] group (FPSE_03373 [ORC1], FPSE_00880 [ORC2], FPSE_01799 [ORC3], FPSE_00943 [ORC4], FPSE_10651 [ORC5], FPSE_08485 [ORC6]).
  FPSE_03373 [ORC1] group binds FPSE_11890 [MCM5] group (FPSE_11890 [MCM5], FPSE_02676 [MCM7], FPSE_04409 [MCM4], FPSE_11904 [MCM2], FPSE_09138 [MCM3], FPSE_01935 [MCM6]).
  The complex of FPSE_12244 [PPP2R5] + FPSE_03577 [PPP2R1]/FPSE_00826 [PPP2C] indirectly activates FPSE_06457 [REC8].
  FPSE_05870 [CDC45] binds FPSE_11890 [MCM5] group.
  The complex of FPSE_10003 [CDC7] + FPSE_09707 [DBF4] activates FPSE_11890 [MCM5] group by phosphorylation.

## Genes
  FPSE_05456: hypothetical protein [K07203; EC 2.7.11.1]
  FPSE_02090: hypothetical protein [K04563; EC 2.7.11.22]
  FPSE_04655: hypothetical protein [K04563; EC 2.7.11.22]
  FPSE_10424: hypothetical protein [K06648]
  FPSE_00349: hypothetical protein [K08139]
  FPSE_02262: hypothetical protein [K08139]
  FPSE_04933: hypothetical protein [K08139]
  FPSE_05048: hypothetical protein [K08139]
  FPSE_05446: hypothetical protein [K08139]
  FPSE_08036: hypothetical protein [K08139]
  FPSE_12186: hypothetical protein [K08139]
  FPSE_01421: hypothetical protein [K12761; EC 2.7.11.1]
  FPSE_05894: hypothetical protein [K04630]
  FPSE_06126: hypothetical protein [K04630]
  FPSE_00865: hypothetical protein [K07827]
  RAS1 (FPSE_12069): RAS1 [K07827]
  MAC1 (FPSE_01775): MAC1 [K01768; EC 4.6.1.1]
  PKAC (FPSE_00184): PKAC [K04345; EC 2.7.11.11]
  FPSE_07713: hypothetical protein [K04345; EC 2.7.11.11]
  FPSE_02622: hypothetical protein [K12763]
  FPSE_08578: hypothetical protein [K02213]
  FPSE_03373: hypothetical protein [K02603]
  FPSE_00880: hypothetical protein [K02604]
  FPSE_01799: hypothetical protein [K02605]
  FPSE_00943: hypothetical protein [K02606]
  FPSE_10651: hypothetical protein [K02607]
  FPSE_08485: hypothetical protein [K02608]
  FPSE_11904: hypothetical protein [K02540; EC 5.6.2.3]
  FPSE_09138: hypothetical protein [K02541; EC 5.6.2.3]
  FPSE_04409: hypothetical protein [K02212; EC 5.6.2.3]
  FPSE_11890: hypothetical protein [K02209; EC 5.6.2.3]
  FPSE_01935: hypothetical protein [K02542; EC 5.6.2.3]
  FPSE_02676: hypothetical protein [K02210; EC 5.6.2.3]
  FPSE_05870: hypothetical protein [K06628]
  FPSE_10003: hypothetical protein [K02214; EC 2.7.11.1]
  FPSE_09707: hypothetical protein [K02309]
  FPSE_03348: hypothetical protein [K12767; EC 2.7.11.36]
  FPSE_03030: hypothetical protein [K10878]
  FPSE_04315: hypothetical protein [K12769]
  FPSE_04096: hypothetical protein [K06659]
  FPSE_01238: hypothetical protein [K06639; EC 3.1.3.16, 3.1.3.48]
  FPSE_00201: hypothetical protein [K06269; EC 3.1.3.16]
  FPSE_11626: hypothetical protein [K06269; EC 3.1.3.16]
  FPSE_03645: hypothetical protein [K03114; EC 2.7.11.1]
  FPSE_04358: hypothetical protein [K02830; EC 3.1.11.2]
  FPSE_01462: hypothetical protein [K06662]
  FPSE_05009: hypothetical protein [K02216; EC 2.7.11.1]
  FPSE_03499: hypothetical protein [K02365; EC 3.4.22.49]
  FPSE_09127: hypothetical protein [K06636]
  FPSE_09102: hypothetical protein [K06669]
  FPSE_06457: hypothetical protein [K12780]
  FPSE_04103: hypothetical protein [K06671]
  FPSE_00347: hypothetical protein [K02537]
  FPSE_03926: hypothetical protein [K06679]
  FPSE_04229: hypothetical protein [K03348]
  FPSE_10711: hypothetical protein [K03349]
  FPSE_03510: hypothetical protein [K03350]
  FPSE_03570: hypothetical protein [K03351]
  FPSE_08227: hypothetical protein [K03352]
  FPSE_04248: hypothetical protein [K03353]
  FPSE_11886: hypothetical protein [K03355]
  FPSE_08862: hypothetical protein [K03357]
  FPSE_00631: hypothetical protein [K03363]
  FPSE_11515: hypothetical protein [K02178; EC 2.7.11.1]
  FPSE_12244: hypothetical protein [K11584]
  FPSE_00826: hypothetical protein [K04382; EC 3.1.3.16]
  FPSE_03577: hypothetical protein [K03456]

Name of this pathway: Meiosis - yeast - Fusarium pseudograminearum
KEGG pathway fpu04113
Class: Cellular Processes > Cell growth and death
